# Folate biosynthesis - Emticicia sp. 21SJ11W-3
KEGG pathway emz00790
Organism: Emticicia sp. 21SJ11W-3 (Prokaryotes > Bacteria > Bacteroidota > Emticicia)
The steps and any description are KEGG's general ones. This genome's genes are matched to them by orthology.
Class: Metabolism > Metabolism of cofactors and vitamins

[Tetrahydrofolate biosynthesis, GTP => THF (module M00126, complete in this genome)]
1) GTP => Formamidopyrimidine nucleoside triphosphate. GTP + H2O <=> Formamidopyrimidine nucleoside triphosphate (R00428, EC 3.5.4.16). Catalysed by GTP cyclohydrolase IA: folE (MB380_05750).
2) Formamidopyrimidine nucleoside triphosphate => 2,5-Diaminopyrimidine nucleoside triphosphate. Formamidopyrimidine nucleoside triphosphate + H2O <=> 2,5-Diaminopyrimidine nucleoside triphosphate + Formate (R05046, EC 3.5.4.16). Catalysed by GTP cyclohydrolase IA: folE.
3) 2,5-Diaminopyrimidine nucleoside triphosphate <=> 2,5-Diamino-6-(5'-triphosphoryl-3',4'-trihydroxy-2'-oxopentyl)-amino-4-oxopyrimidine (R05048, EC 3.5.4.16). Catalysed by GTP cyclohydrolase IA: folE.
4) 2,5-Diamino-6-(5'-triphosphoryl-3',4'-trihydroxy-2'-oxopentyl)-amino-4-oxopyrimidine => 7,8-Dihydroneopterin 3'-triphosphate. 7,8-Dihydroneopterin 3'-triphosphate + H2O <=> 2,5-Diamino-6-(5'-triphosphoryl-3',4'-trihydroxy-2'-oxopentyl)-amino-4-oxopyrimidine (R04639, EC 3.5.4.16). Catalysed by GTP cyclohydrolase IA: folE.
5) 7,8-Dihydroneopterin 3'-triphosphate => Dihydroneopterin phosphate. Reaction R04638. No gene is listed for this step.
6) Dihydroneopterin phosphate => 7,8-Dihydroneopterin. Reaction R04621. No gene is listed for this step.
  Alternative to steps 5-6: 7,8-Dihydroneopterin 3'-triphosphate => 7,8-Dihydroneopterin. 7,8-Dihydroneopterin 3'-triphosphate + 3 H2O <=> 7,8-Dihydroneopterin + 3 Orthophosphate (R04620, EC 3.1.3.1). Catalysed by alkaline phosphatase: MB380_19140; alkaline phosphatase D: MB380_04795.
7) 7,8-Dihydroneopterin => 6-(Hydroxymethyl)-7,8-dihydropterin. 7,8-Dihydroneopterin <=> Glycolaldehyde + 6-(Hydroxymethyl)-7,8-dihydropterin (R03504, EC 4.1.2.25). Catalysed by 7,8-dihydroneopterin aldolase/epimerase/oxygenase: folB (MB380_07960).
8) 6-(Hydroxymethyl)-7,8-dihydropterin => 6-Hydroxymethyl-7,8-dihydropterin diphosphate. ATP + 6-(Hydroxymethyl)-7,8-dihydropterin <=> AMP + 6-Hydroxymethyl-7,8-dihydropterin diphosphate (R03503, EC 2.7.6.3). Catalysed by 2-amino-4-hydroxy-6-hydroxymethyldihydropteridine diphosphokinase: folK (MB380_01755).
9) From the product of step 7: 6-(Hydroxymethyl)-7,8-dihydropterin => Dihydropteroate. 6-(Hydroxymethyl)-7,8-dihydropterin + 4-Aminobenzoate <=> Dihydropteroate + H2O (R03066, EC 2.5.1.15). Catalysed by dihydropteroate synthase: folP (MB380_08840).
10) From the product of step 8: 6-Hydroxymethyl-7,8-dihydropterin diphosphate => Dihydropteroate. 6-Hydroxymethyl-7,8-dihydropterin diphosphate + 4-Aminobenzoate <=> Diphosphate + Dihydropteroate (R03067, EC 2.5.1.15). Catalysed by dihydropteroate synthase: folP.
11) Dihydropteroate => Dihydrofolate. ATP + Dihydropteroate + L-Glutamate <=> ADP + Orthophosphate + Dihydrofolate (R02237, EC 6.3.2.12, 6.3.2.17). Catalysed by dihydrofolate synthase / folylpolyglutamate synthase: MB380_11390.
12) Dihydrofolate <=> Tetrahydrofolate. Tetrahydrofolate + NAD+ <=> Dihydrofolate + NADH + H+ (R00936, EC 1.5.1.3). Catalysed by dihydrofolate reductase: MB380_04895, MB380_17240. Alternatively: Tetrahydrofolate + NADP+ <=> Dihydrofolate + NADPH + H+ (R00939, EC 1.5.1.3). Catalysed by dihydrofolate reductase: MB380_04895, MB380_17240.

[Molybdenum cofactor biosynthesis, GTP => molybdenum cofactor (module M00880, complete in this genome)]
1) GTP => (8S)-3',8-Cyclo-7,8-dihydroguanosine 5'-triphosphate. GTP + S-Adenosyl-L-methionine + Reduced acceptor <=> (8S)-3',8-Cyclo-7,8-dihydroguanosine 5'-triphosphate + 5'-Deoxyadenosine + L-Methionine + Acceptor (R09394, EC 4.1.99.22). Catalysed by GTP 3',8-cyclase: moaA (MB380_00105).
2) (8S)-3',8-Cyclo-7,8-dihydroguanosine 5'-triphosphate => Precursor Z. (8S)-3',8-Cyclo-7,8-dihydroguanosine 5'-triphosphate + H2O <=> Precursor Z + Diphosphate (R11372, EC 4.6.1.17). Catalysed by cyclic pyranopterin monophosphate synthase: moaC (MB380_01685).
3) Precursor Z => Molybdopterin. Precursor Z + 2 Thiocarboxy-[sulfur-carrier protein] <=> Molybdopterin + 2 Sulfur-carrier protein (R09395, EC 2.8.1.12). Catalysed by molybdopterin synthase catalytic subunit: MB380_01680.
4) Molybdopterin => Adenylated molybdopterin. ATP + Molybdopterin <=> Diphosphate + Adenylated molybdopterin (R09726, EC 2.7.7.75). Catalysed by molybdopterin adenylyltransferase: mog (MB380_06495).
5) Adenylated molybdopterin => Molybdoenzyme molybdenum cofactor. Adenylated molybdopterin + Molybdate <=> Molybdoenzyme molybdenum cofactor + AMP + H2O (R09735, EC 2.10.1.1). Catalysed by molybdopterin molybdotransferase: MB380_01740.

[PreQ1 biosynthesis, GTP => 7-Aminomethyl-7-deazaguanine (module M00988, partly present)]
1) GTP => Formamidopyrimidine nucleoside triphosphate. Reaction R00428 (folE), as in step 1 of module M00126.
2) Formamidopyrimidine nucleoside triphosphate => 2,5-Diaminopyrimidine nucleoside triphosphate. Reaction R05046 (folE), as in step 2 of module M00126.
3) 2,5-Diaminopyrimidine nucleoside triphosphate => 2,5-Diamino-6-(5'-triphosphoryl-3',4'-trihydroxy-2'-oxopentyl)-amino-4-oxopyrimidine. Reaction R05048 (folE), as in step 3 of module M00126.
4) 2,5-Diamino-6-(5'-triphosphoryl-3',4'-trihydroxy-2'-oxopentyl)-amino-4-oxopyrimidine => 7,8-Dihydroneopterin 3'-triphosphate. Reaction R04639 (folE), as in step 4 of module M00126.
5) 7,8-Dihydroneopterin 3'-triphosphate => 6-Carboxy-5,6,7,8-tetrahydropterin. 7,8-Dihydroneopterin 3'-triphosphate + H2O <=> 6-Carboxy-5,6,7,8-tetrahydropterin + Acetaldehyde + Triphosphate (R09959, EC 4.1.2.50). Catalysed by 6-pyruvoyltetrahydropterin/6-carboxytetrahydropterin synthase: MB380_05745, MB380_10310.
6) 6-Carboxy-5,6,7,8-tetrahydropterin => 7-Carboxy-7-carbaguanine. 6-Carboxy-5,6,7,8-tetrahydropterin <=> 7-Carboxy-7-carbaguanine + Ammonia (R10002, EC 4.3.99.3). Catalysed by 7-carboxy-7-deazaguanine synthase: MB380_11000.
7) 7-Carboxy-7-carbaguanine => 7-Cyano-7-carbaguanine. Reaction R09978. No gene is listed for this step.
8) 7-Cyano-7-carbaguanine => 7-Aminomethyl-7-carbaguanine. Reaction R07605. No gene is listed for this step.

[Further reactions]
  GTP => 2,5-Diamino-6-(5-phospho-D-ribosylamino)pyrimidin-4(3H)-one. GTP + 4 H2O <=> Formate + 2,5-Diamino-6-(5-phospho-D-ribosylamino)pyrimidin-4(3H)-one + 2 Orthophosphate (R00425, EC 3.5.4.25). Catalysed by 3,4-dihydroxy 2-butanone 4-phosphate synthase / GTP cyclohydrolase II: MB380_06305.
  7,8-Dihydroneopterin 3'-triphosphate => 6-Pyruvoyltetrahydropterin. 7,8-Dihydroneopterin 3'-triphosphate <=> 6-Pyruvoyltetrahydropterin + Triphosphate (R04286, EC 4.2.3.12). Catalysed by 6-pyruvoyltetrahydropterin/6-carboxytetrahydropterin synthase: MB380_05745, MB380_10310.
  7,8-Dihydroneopterin => 7,8-Dihydroxanthopterin. 7,8-Dihydroneopterin + Oxygen <=> 7,8-Dihydroxanthopterin + Formate + Glycolaldehyde (R11037, EC 1.13.11.81). Catalysed by 7,8-dihydroneopterin aldolase/epimerase/oxygenase: folB.
  7,8-Dihydroneopterin <=> 7,8-Dihydromonapterin (R11073, EC 5.1.99.8). Catalysed by 7,8-dihydroneopterin aldolase/epimerase/oxygenase: folB.
  Dihydrofolate <=> Folate. Dihydrofolate + NAD+ <=> Folate + NADH + H+ (R02235, EC 1.5.1.3). Catalysed by dihydrofolate reductase: MB380_04895, MB380_17240.
  Folate => Tetrahydrofolate. Tetrahydrofolate + 2 NAD+ <=> Folate + 2 NADH + 2 H+ (R00937, EC 1.5.1.3). Catalysed by dihydrofolate reductase: MB380_04895, MB380_17240.
  Tetrahydrofolate <=> THF-L-glutamate. ATP + Tetrahydrofolate + L-Glutamate <=> ADP + Orthophosphate + THF-L-glutamate (R00942, EC 6.3.2.17). Catalysed by dihydrofolate synthase / folylpolyglutamate synthase: MB380_11390.
  Folate => Tetrahydrofolate. Tetrahydrofolate + 2 NADP+ <=> Folate + 2 NADPH + 2 H+ (R00940, EC 1.5.1.3). Catalysed by dihydrofolate reductase: MB380_04895, MB380_17240.
  Dihydrofolate <=> Folate. Dihydrofolate + NADP+ <=> Folate + NADPH + H+ (R02236, EC 1.5.1.3). Catalysed by dihydrofolate reductase: MB380_04895, MB380_17240.
  Tetrahydrobiopterin => 4a-Hydroxytetrahydrobiopterin. L-Phenylalanine + Tetrahydrobiopterin + Oxygen <=> L-Tyrosine + 4a-Hydroxytetrahydrobiopterin (R07211, EC 1.14.16.1). Catalysed by phenylalanine-4-hydroxylase: phhA (MB380_08430).
  4a-Hydroxytetrahydrobiopterin => Dihydrobiopterin. 4a-Hydroxytetrahydrobiopterin <=> Dihydrobiopterin + H2O (R04734, EC 4.2.1.96). Catalysed by 4a-hydroxytetrahydrobiopterin dehydratase: MB380_11505.
  7,8-Dihydrobiopterin => Tetrahydrobiopterin. Tetrahydrobiopterin + NADP+ <=> 7,8-Dihydrobiopterin + NADPH + H+ (R11765, EC 1.5.1.3). Catalysed by dihydrofolate reductase: MB380_04895, MB380_17240.
  Molybdoenzyme molybdenum cofactor => Cytidylyl molybdenum cofactor. Molybdoenzyme molybdenum cofactor + CTP <=> Cytidylyl molybdenum cofactor + Diphosphate (R11582, EC 2.7.7.76). Catalysed by molybdenum cofactor cytidylyltransferase: MB380_11020.
  Chorismate => 4-Amino-4-deoxychorismate. Chorismate + L-Glutamine <=> 4-Amino-4-deoxychorismate + L-Glutamate (R01716, EC 2.6.1.85). Catalysed by para-aminobenzoate synthetase component I: MB380_09510.
  4-Amino-4-deoxychorismate => 4-Aminobenzoate. 4-Amino-4-deoxychorismate <=> 4-Aminobenzoate + Pyruvate (R05553, EC 4.1.3.38). Catalysed by 4-amino-4-deoxychorismate lyase: MB380_09515.
  THF-polyglutamate <=> THF-polyglutamate. ATP + THF-polyglutamate(n) + L-Glutamate <=> ADP + Orthophosphate + THF-polyglutamate(n+1) (R04241, EC 6.3.2.17). Catalysed by dihydrofolate synthase / folylpolyglutamate synthase: MB380_11390.

[Modules complete in this genome]
  Tetrahydrofolate biosynthesis, GTP => THF (M00126)
  Molybdenum cofactor biosynthesis, GTP => molybdenum cofactor (M00880)
